One subsystem of 2697499.4 (emmamglass/ProbioticsAndWomensHealth), a genome-scale metabolic model of Dietzia massiliensis: 4 reactions and 5 genes.
The model file names no subsystems; reactions are grouped by the subsystem or pathway that their identifiers have in BiGG, VMH, KEGG or MetaCyc, so a group may be only a fragment of its pathway.
Identifiers like dit:C3V38_04240 are KEGG genes, often of other species, which seem to stand in for this genome's matching genes.

1. D-Glucuronolactone:NAD+ oxidoreductase, EC 1.2.1.3
   Glucurone + 2 H2O + NAD ⇌ D-Glucarate + NADH + 3 H+  (cytosol)
   Genes: dit:C3V38_04240 or sld:T261_0279 or lkm:EFP84_06865

2. L-Gulono-1,4-Lactone:Oxygen 2-Oxidoreductase, EC 1.1.3.8
   L-Gulonolactone + O2 → L-xylo-Hexulonolactone + H2O2  (cytosol)
   Genes: riv:Riv7116_6302

3. rxn00449, EC 1.1.3.8
   L-Ascorbate + H+ ⇌ L-xylo-Hexulonolactone  (cytosol)
   Genes: riv:Riv7116_6302

4. L-Gulono-1,4-lactone lactonohydrolase, EC 3.1.1.17, 3.1.1.25
   H2O + L-Gulonolactone ⇌ Gulonate + H+  (cytosol)
   Genes: salj:SMD11_0990

Genes: dit:C3V38_04240, sld:T261_0279, lkm:EFP84_06865, riv:Riv7116_6302, salj:SMD11_0990

Subsystem: Ascorbate and aldarate metabolism